Path2Models BMID000000140652: Phenylalanine, tyrosine and tryptophan biosynthesis
Organism: Dickeya zeae (strain Ech1591)
31 reactions and 49 genes.
The model assigns no subsystems; reactions are grouped by the KEGG pathway of their KEGG reaction, so a group may be only a fragment of its pathway. Arrows are two-way because the pipeline did not curate directions.

1. L-serine hydro-lyase [adding 1-C-(indol-3-yl)glycerol 3-phosphate; L-tryptophan and glyceraldehyde-3-phosphate-forming], EC 4.2.1.20
   H2O + D-glyceraldehyde 3-phosphate + L-tryptophan zwitterion ⇌ L-serine + (1S,2R)-1-C-(indol-3-yl)glycerol 3-phosphate(2-)  (intracellular)
   Genes: trpB or trpA or MetaCyc_GJ85_2229_MONOMER

2. (1S,2R)-1-C-(indol-3-yl)glycerol 3-phosphate D-glyceraldehyde-3-phosphate-lyase, EC 4.1.2.8, 4.2.1.20
   indole + D-glyceraldehyde 3-phosphate ⇌ (1S,2R)-1-C-(indol-3-yl)glycerol 3-phosphate(2-)  (intracellular)
   Genes: trpA or MetaCyc_GJ85_2229_MONOMER or MetaCyc_GJ85_2230_MONOMER

3. 1-(2-Carboxyphenylamino)-1-deoxy-D-ribulose-5-phosphate carboxy-lyase(cyclizing), EC 4.1.1.48
   H(+) + 1-(2-carboxylatophenylamino)-1-deoxy-D-ribulose 5-phosphate(3-) ⇌ CO(2) + H2O + (1S,2R)-1-C-(indol-3-yl)glycerol 3-phosphate(2-)  (intracellular)
   Genes: trpCF or MetaCyc_GJ85_2228_MONOMER

4. prephenate hydro-lyase (decarboxylating; phenylpyruvate-forming), EC 1.3.1.12, 4.2.1.51, 4.2.1.91
   H(+) + prephenate ⇌ CO(2) + H2O + keto-phenylpyruvate  (intracellular)
   Genes: DD1591_RS03525 or pheA or MetaCyc_GJ85_1029_MONOMER or MetaCyc_GJ85_725_MONOMER

5. L-arogenate hydro-lyase (decarboxylating; L-phenylalanine-forming), EC 4.2.1.51, 4.2.1.91
   H(+) + L-arogenate(1-) ⇌ CO(2) + H2O + L-phenylalanine  (intracellular)
   Genes: DD1591_RS03525 or pheA

6. Prephenate:NAD+ oxidoreductase(decarboxylating), EC 1.3.1.12, 1.3.1.43, 1.3.1.52
   prephenate + NAD(+) ⇌ NADH(2-) + CO(2) + 3-(4-hydroxyphenyl)pyruvate  (intracellular)
   Genes: tyrA or MetaCyc_GJ85_1028_MONOMER

7. L-tyrosine:2-oxoglutarate aminotransferase, EC 2.6.1.1, 2.6.1.5, 2.6.1.57, 2.6.1.9
   2-oxoglutarate + L-tyrosine zwitterion ⇌ 3-(4-hydroxyphenyl)pyruvate + L-glutamate  (intracellular)
   Genes: DD1591_RS08340 or DD1591_RS12870 or hisC or DD1591_RS03505

8. Prephenate:NADP+ oxidoreductase(decarboxylating), EC 1.3.1.13, 1.3.1.43
   CO(2) + 3-(4-hydroxyphenyl)pyruvate + NADPH ⇌ NADP(+) + prephenate  (intracellular)
   Genes: tyrA or MetaCyc_GJ85_1028_MONOMER

9. Shikimate:NADP+ 3-oxidoreductase, EC 1.1.1.25, 1.1.1.282
   H(+) + NADPH + 3-Dehydroshikimate ⇌ NADP(+) + shikimate  (intracellular)
   Genes: aroE or MetaCyc_GJ85_372_MONOMER

10. ATP:shikimate 3-phosphotransferase, EC 2.7.1.71
   H(+) + 3-phosphoshikimate + ADP ⇌ ATP + shikimate  (intracellular)
   Genes: aroK or aroL or MetaCyc_GJ85_271_MONOMER or MetaCyc_GJ85_3181_MONOMER

11. Shikimate:pyrroloquinoline-quinone 3-oxidoreductase, EC 1.1.5.8, 1.1.99.25
   3-Dehydroshikimate + pyrroloquinoline quinol(3-) ⇌ pyrroloquinoline quinone + shikimate  (intracellular)
   Genes: aroE

12. shikimate:NAD+ 3-oxidoreductase, EC 1.1.1.-, 1.1.1.25, 1.1.1.282
   H(+) + NADH(2-) + 3-Dehydroshikimate ⇌ shikimate + NAD(+)  (intracellular)
   Genes: aroE

13. L-phenylalanine:NAD+ oxidoreductase (deaminating), EC 1.4.1.20, 1.4.1.9
   H2O + NAD(+) + L-phenylalanine ⇌ H(+) + NADH(2-) + NH4(+) + keto-phenylpyruvate  (intracellular)
   Genes: DD1591_RS03505 or DD1591_RS08340 or hisC or DD1591_RS12870

14. chorismate pyruvate-lyase (amino-accepting; anthranilate-forming), EC 4.1.3.27
   H(+) + anthranilate + H2O + pyruvate ⇌ NH4(+) + chorismate(2-)  (intracellular)
   Genes: DD1591_RS10825 or Dd1591_2173

15. 5-O-(1-Carboxyvinyl)-3-phosphoshikimate phosphate-lyase (chorismate-forming), EC 4.2.3.5
   chorismate(2-) + phosphate ⇌ 5-O-(1-carboxylatovinyl)-3-phosphonatoshikimate  (intracellular)
   Genes: aroC or MetaCyc_GJ85_1390_MONOMER

16. Phosphoenolpyruvate:3-phosphoshikimate 5-O-(1-carboxyvinyl)-transferase, EC 2.5.1.19
   3-phosphoshikimate + phosphoenolpyruvate ⇌ 5-O-(1-carboxylatovinyl)-3-phosphonatoshikimate + phosphate  (intracellular)
   Genes: aroA or MetaCyc_GJ85_2396_MONOMER

17. Chorismate pyruvate-lyase (amino-accepting), EC 4.1.3.27
   H(+) + anthranilate + pyruvate + L-glutamate ⇌ chorismate(2-) + L-glutamine zwitterion  (intracellular)
   Genes: DD1591_RS10825 or Dd1591_2173 or MetaCyc_GJ85_295_MONOMER or MetaCyc_GJ85_3607_MONOMER or MetaCyc_GJ85_2225_MONOMER

18. Chorismate pyruvatemutase, EC 5.4.99.5
   chorismate(2-) ⇌ prephenate  (intracellular)
   Genes: tyrA or pheA or DD1591_RS17980 or MetaCyc_GJ85_1028_MONOMER or MetaCyc_GJ85_1029_MONOMER or MetaCyc_GJ85_3699_MONOMER

19. L-arogenate:2-oxoglutarate aminotransferase, EC 2.6.1.57, 2.6.1.78
   oxaloacetate + L-arogenate(1-) ⇌ L-aspartate(1-) + prephenate  (intracellular)
   Genes: DD1591_RS03505

20. L-arogenate:2-oxoglutarate aminotransferase, EC 2.6.1.79
   2-oxoglutarate + L-arogenate(1-) ⇌ prephenate + L-glutamate  (intracellular)
   Genes: DD1591_RS03505

21. L-Phenylalanine:2-oxoglutarate aminotransferase, EC 2.6.1.1, 2.6.1.24, 2.6.1.42, 2.6.1.5, 2.6.1.57, 2.6.1.58, 2.6.1.60, 2.6.1.7, 2.6.1.9
   2-oxoglutarate + L-phenylalanine ⇌ keto-phenylpyruvate + L-glutamate  (intracellular)
   Genes: DD1591_RS03505 or hisC or DD1591_RS08340 or DD1591_RS12870 or MetaCyc_GJ85_2649_MONOMER or MetaCyc_GJ85_1715_MONOMER or MetaCyc_GJ85_721_MONOMER

22. L-Phenylalanine:oxygen oxidoreductase (deaminating), EC 1.4.3.2
   H2O + dioxygen + L-phenylalanine ⇌ NH4(+) + keto-phenylpyruvate + hydrogen peroxide  (intracellular)
   Genes: DD1591_RS03505 or DD1591_RS08340 or hisC or DD1591_RS12870

23. L-Tyrosine:oxygen oxidoreductase (deaminating), EC 1.4.3.2
   H(+) + H2O + dioxygen + L-tyrosine zwitterion ⇌ H(+) + NH4(+) + 3-(4-hydroxyphenyl)pyruvate + hydrogen peroxide  (intracellular)
   Genes: DD1591_RS03505 or DD1591_RS08340 or hisC or DD1591_RS12870

24. L-tyrosine:pyruvate aminotransferase, EC 2.6.1.58
   pyruvate + L-tyrosine zwitterion ⇌ 3-(4-hydroxyphenyl)pyruvate + L-alanine zwitterion  (intracellular)
   Genes: DD1591_RS03505 or DD1591_RS08340 or hisC or DD1591_RS12870

25. L-phenylalanine:pyruvate aminotransferase, EC 2.6.1.58
   pyruvate + L-phenylalanine ⇌ keto-phenylpyruvate + L-alanine zwitterion  (intracellular)
   Genes: DD1591_RS03505 or DD1591_RS08340 or hisC or DD1591_RS12870

26. L-serine hydro-lyase (adding indole; L-tryptophan-forming), EC 4.2.1.122, 4.2.1.20
   H2O + L-tryptophan zwitterion ⇌ indole + L-serine  (intracellular)
   Genes: trpB or trpA or MetaCyc_GJ85_2229_MONOMER

27. Phosphoenolpyruvate:D-erythrose-4-phosphate C-(1-carboxyvinyl)transferase (phosphate hydrolysing, 2-carboxy-2-oxoethyl-forming), EC 2.5.1.54, 4.1.2.15
   H2O + D-erythrose 4-phosphate(2-) + phosphoenolpyruvate ⇌ 7-phospho-2-dehydro-3-deoxy-D-arabino-heptonate + phosphate  (intracellular)
   Genes: DD1591_RS05000 or DD1591_RS08450 or aroG or MetaCyc_GJ85_1027_MONOMER or MetaCyc_GJ85_1737_MONOMER or MetaCyc_GJ85_2955_MONOMER

28. 2-Dehydro-3-deoxy-D-arabino-heptonate 7-phosphate phosphate-lyase (cyclyzing), EC 4.2.3.4, 4.6.1.3
   (-)-3-dehydroquinate + phosphate ⇌ 7-phospho-2-dehydro-3-deoxy-D-arabino-heptonate  (intracellular)
   Genes: aroB or MetaCyc_GJ85_272_MONOMER

29. N-(5-Phospho-D-ribosyl)anthranilate:pyrophosphate phosphoribosyl-transferase, EC 2.4.2.18
   anthranilate + 5-phosphoribosyl diphosphate ⇌ diphosphate(3-) + N-(5-phosphonato-beta-D-ribosyl)anthranilate  (intracellular)
   Genes: Dd1591_2174 or MetaCyc_GJ85_2226_MONOMER or MetaCyc_GJ85_2227_MONOMER

30. N-(5-Phospho-beta-D-ribosyl)anthranilate ketol-isomerase, EC 5.3.1.24
   N-(5-phosphonato-beta-D-ribosyl)anthranilate ⇌ 1-(2-carboxylatophenylamino)-1-deoxy-D-ribulose 5-phosphate(3-)  (intracellular)
   Genes: trpCF or MetaCyc_GJ85_2228_MONOMER

31. 3-Dehydroquinate hydro-lyase, EC 4.2.1.10
   H2O + 3-Dehydroshikimate ⇌ (-)-3-dehydroquinate  (intracellular)
   Genes: aroQ or MetaCyc_GJ85_3923_MONOMER

Genes: trpB, trpA, MetaCyc_GJ85_2229_MONOMER, DD1591_RS08340, DD1591_RS12870, hisC, DD1591_RS03505, MetaCyc_GJ85_2649_MONOMER, MetaCyc_GJ85_1715_MONOMER, MetaCyc_GJ85_721_MONOMER, DD1591_RS05000, DD1591_RS08450, aroG, MetaCyc_GJ85_1027_MONOMER, MetaCyc_GJ85_1737_MONOMER, MetaCyc_GJ85_2955_MONOMER, aroC, MetaCyc_GJ85_1390_MONOMER, MetaCyc_GJ85_2230_MONOMER, trpCF, MetaCyc_GJ85_2228_MONOMER, Dd1591_2174, MetaCyc_GJ85_2226_MONOMER, MetaCyc_GJ85_2227_MONOMER, DD1591_RS10825, Dd1591_2173, MetaCyc_GJ85_295_MONOMER, MetaCyc_GJ85_3607_MONOMER, MetaCyc_GJ85_2225_MONOMER, tyrA, pheA, DD1591_RS17980, MetaCyc_GJ85_1028_MONOMER, MetaCyc_GJ85_1029_MONOMER, MetaCyc_GJ85_3699_MONOMER, DD1591_RS03525, MetaCyc_GJ85_725_MONOMER, aroA, MetaCyc_GJ85_2396_MONOMER, aroK, aroL, MetaCyc_GJ85_271_MONOMER, MetaCyc_GJ85_3181_MONOMER, aroE, MetaCyc_GJ85_372_MONOMER, aroQ, MetaCyc_GJ85_3923_MONOMER, aroB, MetaCyc_GJ85_272_MONOMER